Butanoate metabolism in Kordia jejudonensis SSK3 3
Subsystem of EMBL GEMs Kordia jejudonensis SSK3 3, a genome-scale metabolic model of Kordia jejudonensis SSK3 3. It holds 3 reactions and 3 genes.
The model file names no subsystems; reactions are grouped by the subsystem or pathway that their identifiers have in BiGG, VMH, KEGG or MetaCyc, so a group may be only a fragment of its pathway.

1. Acetoin dehydrogenase (ACTD), EC 1.1.1.303
   Nicotinamide adenine dinucleotide + R Acetoin -> H+ + Nicotinamide adenine dinucleotide - reduced + Diacetyl  (cytosol)
   Genes: WP_046756677.1

2. Acetoin dehydrogenase (ACTDa)
   Nicotinamide adenine dinucleotide phosphate + R Acetoin -> H+ + Nicotinamide adenine dinucleotide phosphate - reduced + Diacetyl  (cytosol)
   Genes: WP_046756677.1

3. HCO3 equilibration reaction (HCO3E), EC 4.2.1.1
   CO2 + H2O <-> H+ + Bicarbonate  (cytosol)
   Genes: WP_046756191.1 or WP_046756193.1 (can also be spontaneous)

Genes: WP_046756677.1, WP_046756191.1, WP_046756193.1